Sphingolipid metabolism - Microbacterium suwonense
KEGG pathway msuw00600
Organism: Microbacterium suwonense (Prokaryotes > Bacteria > Actinomycetota > Microbacterium)
Genes are placed on KEGG's reference pathway by orthology. The organism may not use every step.
Class: Metabolism > Lipid metabolism

Reactions
Sphingosine 1-phosphate => Ethanolamine phosphate. Sphingosine 1-phosphate <=> Ethanolamine phosphate + Hexadecenal (R06516, EC 4.1.2.27). Catalysed by sphinganine-1-phosphate aldolase: GCM10025863_17500.
Sphinganine 1-phosphate => Ethanolamine phosphate. Sphinganine 1-phosphate <=> Ethanolamine phosphate + Hexadecanal (R02464, EC 4.1.2.27). Catalysed by sphinganine-1-phosphate aldolase: GCM10025863_17500.
Lactosylceramide => Glucosylceramide. Lactosylceramide + H2O <=> Glucosylceramide + D-Galactose (R03355, EC 3.2.1.23). Catalysed by beta-galactosidase: GCM10025863_21170, GCM10025863_29440, GCM10025863_29450.
